Solute transport > primary active transport > V-type ATPase complex
Solanum lycopersicum, MapMan bin assignment (PLAZA 5.0)

Identifier: 24.1.1
Parent bin: Solute transport > primary active transport
Child terms with annotated genes: Solute transport > primary active transport > V-type ATPase complex > membrane V0 subcomplex (16); Solute transport > primary active transport > V-type ATPase complex > peripheral V1 subcomplex (16); Solute transport > primary active transport > V-type ATPase complex > assembly factor (VMA21) (1)

Solute transport > primary active transport > V-type ATPase complex > membrane V0 subcomplex (16):
- Solyc12g098720.3
- LOC778317 (V-type proton ATPase subunit e-like)
- LOC101268694 (V-type proton ATPase subunit c''1)
- Solyc04g081090.3
- LOC543525 (vacuolar proton ATPase proteolipid subunit)
- LOC101254245 (V-type proton ATPase 16 kDa proteolipid subunit)
- LOC101264386 (V-type proton ATPase subunit d2)
- LOC101256222 (V-type proton ATPase subunit e1-like)
- Solyc02g084360.3
- LOC101258760 (V-type proton ATPase subunit a1-like)
- LOC101251546 (V-type proton ATPase subunit a1)
- LOC101253944 (V-type proton ATPase 16 kDa proteolipid subunit)
- LOC101245671 (V-type proton ATPase subunit a2-like)
- Solyc07g040850.1
- LOC101265176 (V-type proton ATPase subunit a3)
- LOC101246164 (V-type proton ATPase subunit c''1)

Solute transport > primary active transport > V-type ATPase complex > peripheral V1 subcomplex (16):
LOC101244132, LOC101244849, LOC101245703, LOC101247101, LOC101250816, LOC101251661, LOC101254490, LOC101258944, LOC101264086, LOC101264594, LOC101265947, LOC543663, LOC543861, LOC543862, Solyc01g073690.2, Solyc09g048990.4

Solute transport > primary active transport > V-type ATPase complex > assembly factor (VMA21) (1):
- Solyc11g065610.1
